A KEGG organism pathway
Organism: Micrococcus sp. KBS0714 (Prokaryotes > Bacteria > Actinomycetota > Micrococcus)
The steps and any description are KEGG's general ones. This genome's genes are matched to them by orthology.

Reaction sequence 1 (genes listed for only part of it):
(1) L-Glutamate => 4-Aminobutanoate. Reaction R00261. No gene is listed for this step.
(2) 4-Aminobutanoate <=> Succinate semialdehyde. 4-Aminobutanoate + 2-Oxoglutarate <=> Succinate semialdehyde + L-Glutamate (R01648, EC 2.6.1.19). Catalysed by 4-aminobutyrate aminotransferase / (S)-3-amino-2-methylpropionate transaminase / 5-aminovalerate transaminase: gabT (B1A86_00005085).
(3) Succinate semialdehyde => Succinate. Succinate semialdehyde + NAD+ + H2O <=> Succinate + NADH + H+ (R00713, EC 1.2.1.16). Catalysed by succinate-semialdehyde dehydrogenase / glutarate-semialdehyde dehydrogenase: B1A86_00002435, B1A86_00003840, B1A86_00005075. Alternatively: Succinate semialdehyde + NADP+ + H2O <=> Succinate + NADPH + H+ (R00714, EC 1.2.1.16, 1.2.1.79). Catalysed by succinate-semialdehyde dehydrogenase / glutarate-semialdehyde dehydrogenase: B1A86_00002435, B1A86_00003840, B1A86_00005075.

Further reactions:
- L-Glutamate <=> Ammonia + 2-Oxoglutarate. L-Glutamate + NAD+ + H2O <=> 2-Oxoglutarate + Ammonia + NADH + H+ (R00243, EC 1.4.1.3). Catalysed by glutamate dehydrogenase (NAD(P)+): B1A86_00000155.
- L-Glutamate <=> Ammonia + 2-Oxoglutarate. L-Glutamate + NADP+ + H2O <=> 2-Oxoglutarate + Ammonia + NADPH + H+ (R00248, EC 1.4.1.13, 1.4.1.3, 1.4.1.4). Catalysed by glutamate dehydrogenase (NAD(P)+): B1A86_00000155; glutamate dehydrogenase (NADP+): B1A86_00001955; glutamate synthase (NADPH) large chain: gltB (B1A86_00005430); glutamate synthase (NADPH) small chain: B1A86_00005435.
- L-Glutamine + 2-Oxoglutarate => L-Glutamate. 2 L-Glutamate + NADP+ <=> L-Glutamine + 2-Oxoglutarate + NADPH + H+ (R00114, EC 1.4.1.13). Catalysed by glutamate synthase (NADPH) large chain: gltB; glutamate synthase (NADPH) small chain: B1A86_00005435.
- L-Glutamate => L-Glutamine. ATP + L-Glutamate + Ammonia <=> ADP + Orthophosphate + L-Glutamine (R00253, EC 6.3.1.2). Catalysed by glutamine synthetase: glnA (B1A86_00006655), glnA (B1A86_00006670).
- L-Glutamine => Ammonia + L-Glutamate. L-Glutamine + H2O <=> L-Glutamate + Ammonia (R00256, EC 3.5.1.2, 6.3.5.5). Catalysed by glutaminase: glsA (B1A86_00010875), B1A86_00002020, glsA (B1A86_00003205); carbamoyl-phosphate synthase large subunit: carB (B1A86_00006195); carbamoyl-phosphate synthase small subunit: carA (B1A86_00006200); phosphoribosylformylglycinamidine synthase subunit PurQ / glutaminase: purQ (B1A86_00001050).
- L-Glutamine => Carbamoyl phosphate. 2 ATP + L-Glutamine + HCO3- + H2O <=> 2 ADP + Orthophosphate + L-Glutamate + Carbamoyl phosphate (R00575, EC 6.3.5.5). Catalysed by carbamoyl-phosphate synthase large subunit: carB; carbamoyl-phosphate synthase small subunit: carA.
- L-Glutamine => D-Glucosamine 6-phosphate. L-Glutamine + D-Fructose 6-phosphate <=> L-Glutamate + D-Glucosamine 6-phosphate (R00768, EC 2.6.1.16). Catalysed by glutamine---fructose-6-phosphate transaminase (isomerizing): glmS (B1A86_00008380).
- L-Glutamine => 5-Phosphoribosylamine. 5-Phosphoribosylamine + Diphosphate + L-Glutamate <=> L-Glutamine + 5-Phospho-alpha-D-ribose 1-diphosphate + H2O (R01072, EC 2.4.2.14). Catalysed by amidophosphoribosyltransferase: B1A86_00009250.
- (S)-1-Pyrroline-5-carboxylate <=> L-Glutamate. (S)-1-Pyrroline-5-carboxylate + NAD+ + 2 H2O <=> L-Glutamate + NADH + H+ (R00707, EC 1.2.1.88). Catalysed by RHH-type transcriptional regulator, proline utilization regulon repressor / proline dehydrogenase / delta 1-pyrroline-5-carboxylate dehydrogenase: B1A86_00009625.
- (S)-1-Pyrroline-5-carboxylate <=> L-Glutamate. (S)-1-Pyrroline-5-carboxylate + NADP+ + 2 H2O <=> L-Glutamate + NADPH + H+ (R00708, EC 1.2.1.88). Catalysed by RHH-type transcriptional regulator, proline utilization regulon repressor / proline dehydrogenase / delta 1-pyrroline-5-carboxylate dehydrogenase: B1A86_00009625.
- L-Alanine <=> Pyruvate. L-Alanine + 2-Oxoglutarate <=> Pyruvate + L-Glutamate (R00258, EC 2.6.1.2). Catalysed by alanine-synthesizing transaminase: B1A86_00008170.
- Pyruvate => L-Alanine. L-Alanine + NAD+ + H2O <=> Pyruvate + Ammonia + NADH + H+ (R00396, EC 1.4.1.1). Catalysed by alanine dehydrogenase: ald (B1A86_00009875).
- L-Aspartate <=> Oxaloacetate. L-Aspartate + 2-Oxoglutarate <=> Oxaloacetate + L-Glutamate (R00355, EC 2.6.1.1). Catalysed by aspartate aminotransferase: B1A86_00008655.
- L-Aspartate => N6-(1,2-Dicarboxyethyl)-AMP. GTP + IMP + L-Aspartate <=> GDP + Orthophosphate + N6-(1,2-Dicarboxyethyl)-AMP (R01135, EC 6.3.4.4). Catalysed by adenylosuccinate synthase: B1A86_00000885.
- N6-(1,2-Dicarboxyethyl)-AMP => Fumarate. N6-(1,2-Dicarboxyethyl)-AMP <=> Fumarate + AMP (R01083, EC 4.3.2.2). Catalysed by adenylosuccinate lyase: purB (B1A86_00010125).
- L-Aspartate => N-Carbamoyl-L-aspartate. Carbamoyl phosphate + L-Aspartate <=> Orthophosphate + N-Carbamoyl-L-aspartate (R01397, EC 2.1.3.2). Catalysed by aspartate carbamoyltransferase catalytic subunit: B1A86_00006215.
- L-Aspartate => N-(L-Arginino)succinate. ATP + L-Citrulline + L-Aspartate <=> AMP + Diphosphate + N-(L-Arginino)succinate (R01954, EC 6.3.4.5). Catalysed by argininosuccinate synthase: B1A86_00007140.
- N-(L-Arginino)succinate => Fumarate. N-(L-Arginino)succinate <=> Fumarate + L-Arginine (R01086, EC 4.3.2.1). Catalysed by argininosuccinate lyase: argH (B1A86_00007135).

The pathway described above: Alanine, aspartate and glutamate metabolism - Micrococcus sp. KBS0714
KEGG pathway mick00250
Class: Metabolism > Amino acid metabolism
